Organism: Psittacicella gerlachiana. Proteins placed by automatic annotation (unreviewed entries).

Sub-pathway: pyridoxine 5'-phosphate from D-erythrose 4-phosphate
Step 3 of 5: phosphoserine transaminase (EC 2.6.1.52). Genes: serC (CKF59_05995, A0A3A1Y9H7)
  4-(phosphooxy)-L-threonine + 2-oxoglutarate = (R)-3-hydroxy-2-oxo-4-phosphooxybutanoate + L-glutamate [RHEA:16573]
  O-phospho-L-serine + 2-oxoglutarate = 3-phosphooxypyruvate + L-glutamate [RHEA:14329]

Pathway: pyridoxine 5'-phosphate biosynthesis (cofactor biosynthesis) in Psittacicella gerlachiana.
